Organism: Candidatus Saccharimonadaceae bacterium ML1, genome GCA_030253535.1 (Other_Bacteria); 29 of 33 orthologous groups of one pathway present.

- RplA, Ribosomal protein L1 (COG0081): SEML1_0415 (WIO46041.1, 336 aa)
- RplB, Ribosomal protein L2 (COG0090): SEML1_0471 (WIO46092.1, 278 aa)
- RplC, Ribosomal protein L3 (COG0087): SEML1_0474 (WIO46095.1, 205 aa)
- RplD, Ribosomal protein L4 (COG0088): SEML1_0473 (WIO46094.1, 207 aa)
- RplE, Ribosomal protein L5 (COG0094): SEML1_0462 (WIO46083.1, 193 aa)
- RplF, Ribosomal protein L6P/L9E (COG0097): SEML1_0457 (WIO46078.1, 180 aa)
- RplJ, Ribosomal protein L10 (COG0244): SEML1_0407 (WIO46033.1, 174 aa)
- RplK, Ribosomal protein L11 (COG0080): SEML1_0419 (WIO46044.1, 141 aa)
- RplL, Ribosomal protein L7/L12 (COG0222): SEML1_0406 (WIO46032.1, 125 aa)
- RplM, Ribosomal protein L13 (COG0102): SEML1_0445 (WIO46066.1, 145 aa)
- RplN, Ribosomal protein L14 (COG0093): SEML1_0464 (WIO46085.1, 122 aa)
- RplO, Ribosomal protein L15 (COG0200): SEML1_0454 (WIO46075.1, 161 aa)
- RplP, Ribosomal protein L16/L10AE (COG0197): SEML1_0467 (WIO46088.1, 137 aa)
- RplQ, Ribosomal protein L17 (COG0203): SEML1_0446 (WIO46067.1, 131 aa)
- RplR, Ribosomal protein L18 (COG0256): SEML1_0456 (WIO46077.1, 117 aa)
- RplS, Ribosomal protein L19 (COG0335): SEML1_0522 (WIO46141.1, 173 aa)
- RplT, Ribosomal protein L20 (COG0292): SEML1_0135 (WIO45771.1, 114 aa)
- RplU, Ribosomal protein L21 (COG0261): SEML1_0182 (WIO45812.1, 101 aa)
- RplV, Ribosomal protein L22 (COG0091): SEML1_0469 (WIO46090.1, 137 aa)
- RplW, Ribosomal protein L23 (COG0089): SEML1_0472 (WIO46093.1, 105 aa)
- RplX, Ribosomal protein L24 (COG0198): SEML1_0463 (WIO46084.1, 106 aa)
- RplY, Ribosomal protein L25 (general stress protein Ctc) (COG1825): SEML1_0644 (WIO46253.1, 233 aa)
- RpmA, Ribosomal protein L27 (COG0211): SEML1_0239 (WIO45869.1, 90 aa)
- RpmB, Ribosomal protein L28 (COG0227): SEML1_0133 (WIO45769.1, 68 aa)
- RpmC, Ribosomal protein L29 (COG0255): SEML1_0466 (WIO46087.1, 72 aa)
- RpmE, Ribosomal protein L31 (COG0254): SEML1_0198 (WIO45828.1, 133 aa)
- RpmG, Ribosomal protein L33 (COG0267): SEML1_0434 (WIO46058.1, 69 aa)
- RpmI, Ribosomal protein L35 (COG0291): SEML1_0136 (WIO45772.1, 64 aa)
- RpmJ, Ribosomal protein L36 (COG0257): SEML1_0451 (WIO46072.1, 38 aa)
Not found in this genome: RplI (COG0359), RpmD (COG1841), RpmF (COG0333), RpmH (COG0230)

Pathway or system: Ribosome 50S subunit.
